Gut microbiome atlas model msp_0879: Sphingolipid metabolism
Organism: unclassified Faecalibacterium (metagenomic species pangenome msp_0879)
3 reactions.
The model file names no subsystems; reactions are grouped by the subsystem or pathway that their identifiers have in BiGG, VMH, KEGG or MetaCyc, so a group may be only a fragment of its pathway.

1. beta-D-Galactosyl-1,4-beta-D-glucosylceramide galactohydrolase, EC 3.2.1.23
   H2O + LacCer -> beta D-Galactose + Glucocerebroside  (cytosol)

2. D-Glucosyl-N-acylsphingosine glucohydrolase, EC 3.2.1.45
   H2O + Glucocerebroside -> D-Glucose + Ceramide  (cytosol)

3. beta-D-Galactosyl-1,4-beta-D-glucosylceramide galactohydrolase, EC 3.2.1.23
   H2O + LacCer -> Galactose + Glucocerebroside  (cytosol)